Cell cycle organisation > cytokinesis > preprophase microtubule organization > TON1-TRM-PP2A (TTP) preprophase band formation complex > component TRM
Quercus lobata, MapMan bin assignment (PLAZA 5.0)

Identifier: 13.4.1.2.2
Parent bin: Cell cycle organisation > cytokinesis > preprophase microtubule organization > TON1-TRM-PP2A (TTP) preprophase band formation complex

Genes assigned to this bin (2):
- TRM4 (LONGIFOLIA protein)
- LOC115976279 (protein LONGIFOLIA 2-like)
